Organism: Sorghum bicolor

Inferred computationally, by protein orthology, from the curated rice pathway; names of forms and residue numbers follow that pathway's proteins.

Steps (the source gives no order; links and order are inferred where one step's product is used by another):

1. Expression of PhyB under long day photoperiod
Outputs: PHYB
Location: nucleoplasm
Activated by: Long day Photoperiod
Next: step 2, step 5

2. Expression of Hd1 under long day photoperiod
Outputs: LOC8076389
Location: nucleoplasm
Negative regulators: PHYB | HDR1:OSK4 | LOC8078944 | Hd1:Ghd7
Where:
  HDR1:OSK4 = complex of LOC8082735, LOC110431613
  Hd1:Ghd7 = complex of SORBI_3006G004400, LOC8076389
Next: step 3, step 4

3. Expression of Hd3a under long day photoperiod
Outputs: LOC8069174
Location: nucleoplasm
Activated by: LOC8071759 | LOC8082122
Negative regulators: LOC8076389 | LOC8083977
Next: step 9

4. Formation of OsHAPL1:DTH8:Hd1 regulatory complex
Reaction: LOC8069671 + LOC8076389 + LOC8077043 -> OsHAPL1:DTH8:Hd1
Location: nucleoplasm
Where:
  OsHAPL1:DTH8:Hd1 = complex of LOC8069671, LOC8076389, LOC8077043
Next: step 16

5. Expression of COL13
Outputs: LOC8074410
Location: nucleoplasm
Activated by: PHYB

6. Formation of Ehd1 and TRX1 complex
Reaction: LOC8068510 + LOC8062009 -> Ehd3:Trx1
Location: nucleoplasm
Where:
  Ehd3:Trx1 = complex of LOC8068510, LOC8062009
Next: step 7

7. Expression of Ghd7 under long day photoperiod
Outputs: SORBI_3006G004400
Location: nucleoplasm
Activated by: Hd1:Ghd7
Negative regulators: Ehd3:Trx1
Next: step 8, step 10

8. Expression of RFT1 under long day photoperiod
Outputs: LOC8069174
Location: nucleoplasm
Negative regulators: SORBI_3006G004400 | LOC8085469
Next: step 9

9. Expression of MADS15 under long day photoperiod
Outputs: LOC8054531
Location: nucleoplasm
Activated by: LOC8069174

10. Phosphorylation of Ghd7
Reaction: ATP + SORBI_3006G004400 -> ADP + phospho-SORBI_3006G004400
Location: nucleoplasm
Catalysed by: LOC8081272, protein serine/threonine kinase activity (EC 2.7.11.-)
Where:
  phospho-SORBI_3006G004400: with phosphorylated residue
Next: step 16

11. Expression of COL4
Outputs: LOC8059668
Location: nucleoplasm
Next: step 12

12. Expression of IDS1
Outputs: LOC8057377
Location: nucleoplasm
Activated by: LOC8059668
Negative regulators: Homologues of HDT701
Where:
  Homologues of HDT701 = any of LOC8068982, LOC8066575
Next: step 16

13. Expression of MADS50 under long day photoperoid
Outputs: LOC8077968
Location: nucleoplasm
Activated by: LOC8063911
Next: step 14

14. Expression of LFL1 under long day photoperiod
Outputs: LOC8059176
Location: nucleoplasm
Activated by: LOC110431745
Negative regulators: LOC8077968 | EMF2B:VIL2
Where:
  EMF2B:VIL2 = complex of Ghost homologue of EMF2B, LOC8064630
Next: step 16

15. Formation of WDR5 and TRX1 complex
Reaction: LOC8062009 + LOC8060545 -> WDR5:Trx1
Location: nucleoplasm
Where:
  WDR5:Trx1 = complex of LOC8062009, LOC8060545
Next: step 16

16. Expression of Ehd1 under long day photoperiod
Outputs: LOC8070517
Location: nucleoplasm
Activated by: LOC8068510 | WDR5:Trx1
Negative regulators: LOC8059176 | LOC8069671 | LOC110431745 | phospho-SORBI_3006G004400 | OsHAPL1:DTH8:Hd1 | LOC8070885 | LOC8057377

17. Expression of MADS14 under long day photoperiod
Outputs: LOC8085925
Location: nucleoplasm

18. Expression of GI
Outputs: LOC110433900
Location: nucleoplasm
Activated by: Homologues of HDT701
Follows, from another pathway: Circadian rhythm

Genes (32): LOC110431613, LOC110431745, LOC110433900, LOC8054531, LOC8057377, LOC8059176, LOC8059668, LOC8060545, LOC8062009, LOC8063911, LOC8064630, LOC8066575, LOC8068510, LOC8068982, LOC8069174, LOC8069671, LOC8070517, LOC8070885, LOC8071759, LOC8074410, LOC8076389, LOC8077043, LOC8077968, LOC8078944, LOC8081272, LOC8082122, LOC8082735, LOC8083977, LOC8085469, LOC8085925, PHYB, SORBI_3006G004400

Name of the pathway: Long day regulated expression of florigens
Plant Reactome R-SBI-8934036; GO: inflorescence development (GO:0010229)

Part of: Inflorescence development